CDP-diacylglycerol biosynthesis in Acinetobacter kyonggiensis

Class: Phospholipid metabolism. Proteins placed by automatic annotation (unreviewed entries).

Sub-pathway: CDP-diacylglycerol from sn-glycerol 3-phosphate
Step 1 of 3: glycerol-3-phosphate 1-O-acyltransferase (EC 2.3.1.15). Genes: SAMN05421643_108147 (A0A1H3JAA5), SAMN05421643_13016 (A0A1H3MST1)
  sn-glycerol 3-phosphate + an acyl-CoA = a 1-acyl-sn-glycero-3-phosphate + CoA [RHEA:15325]
Step 3 of 3: phosphatidate cytidylyltransferase (EC 2.7.7.41). Genes: SAMN05421643_103141 (A0A1H3H178)
  a 1,2-diacyl-sn-glycero-3-phosphate + CTP + H(+) = a CDP-1,2-diacyl-sn-glycerol + diphosphate [RHEA:16229]
